7,8-dihydroneopterin triphosphate biosynthesis in Trebonia kvetii

Class: Cofactor biosynthesis. Proteins placed by automatic annotation (unreviewed entries).

Sub-pathway: 7,8-dihydroneopterin triphosphate from GTP
Step 1 of 1: GTP cyclohydrolase I (EC 3.5.4.16). Genes: folE (EAS64_39390, A0A6P2BPK8)
  GTP + H2O = 7,8-dihydroneopterin 3'-triphosphate + formate + H(+) [RHEA:17473]

Not placed at a step:
Other members. Genes: EAS64_04990 (A0A6P2C8Q7)
